DUMP biosynthesis in Luteimonas chenhongjianii

Class: Pyrimidine metabolism. Proteins placed by automatic annotation (unreviewed entries).

Sub-pathway: dUMP from dCTP (dUTP route)
Step 1 of 2: dCTP deaminase (EC 3.5.4.13). Genes: dcd (CNR27_06880, A0A290XDW0)
  dCTP + H2O + H(+) = dUTP + NH4(+) [RHEA:22680]
Step 2 of 2: dUTP diphosphatase (EC 3.6.1.23). Genes: dut (CNR27_02845, A0A290XBS4)
  dUTP + H2O = dUMP + diphosphate + H(+) [RHEA:10248]
